Organism: Leeuwenhoekiella blandensis MED217. Proteins placed by automatic annotation (unreviewed entries).

Member: N-acetylmuramic acid 6-phosphate etherase (EC 4.2.1.126). Genes: murQ (MED217_07936, A3XMA4)
  N-acetyl-D-muramate 6-phosphate + H2O = N-acetyl-D-glucosamine 6-phosphate + (R)-lactate [RHEA:26410]

Pathway: N-acetylmuramate degradation (amino-sugar metabolism) in Leeuwenhoekiella blandensis MED217.
